RNA biosynthesis > RNA polymerase II-dependent transcription > transcription co-activation > MEDIATOR complex > tail module > component MED16
Eucalyptus grandis, MapMan bin assignment (PLAZA 5.0)

Identifier: 15.3.4.4.3.6
Parent bin: RNA biosynthesis > RNA polymerase II-dependent transcription > transcription co-activation > MEDIATOR complex > tail module

Genes assigned to this bin (1):
- LOC104442640 (mediator of RNA polymerase II transcription subunit 16)
